Clusters of the STRING functional association network
Organism: Pseudonocardia autotrophica
Each line gives the genes, then the name.

rpfE (Resuscitation-promoting factor RpfE precursor); OSY39046.1 (Hypothetical protein); rsmA (Ribosomal RNA small subunit methyltransferase A); rpfB (Resuscitation-promoting factor RpfB precursor); ycfH (Putative deoxyribonuclease YcfH); OSY37760.1 (Hypothetical protein); khtT (K(+)/H(+) antiporter subunit KhtT); yhaU (K(+)/H(+) antiporter YhaU) -> Mixed, incl. Transglycosylase-like domain, and TrkA-C domain
OSY43953.1 (Choline/Carnitine o-acyltransferase); OSY43954.1 (Hypothetical protein); fabG_1 (3-oxoacyl-[acyl-carrier-protein] reductase FabG); OSY41470.1 (Pyridoxamine 5'-phosphate oxidase); OSY36395.1 (Putative cobalt transporter subunit (CbtA)); OSY36396.1 (Hypothetical protein); OSY36397.1 (Bifunctional RNase H/acid phosphatase) -> Mixed, incl. L-ascorbic acid binding, and Pyridoxamine 5-phosphate oxidase
OSY43590.1 (SnoaL-like polyketide cyclase); OSY43592.1 (Glyoxalase-like domain protein); yccF (Inner membrane protein YccF); OSY42147.1 (Trans-aconitate 2-methyltransferase); OSY42148.1 (CGNR zinc finger); OSY40198.1 (Phosphotransferase enzyme family protein); OSY38697.1 (Methyltransferase domain protein); OSY38699.1 (Transcriptional regulator BetI); ribD2_2 (2,5-diamino-6-ribosylamino-4(3H)-pyrimidinone 5'-phosphate reductase); OSY38702.1 (Acetyltransferase (GNAT) family protein) -> Mixed, incl. Polyketide cyclase SnoaL-like, and 5-amino-6-(5-phosphoribosylamino)uracil reductase activity
OSY40198.1 (Phosphotransferase enzyme family protein); OSY38697.1 (Methyltransferase domain protein); OSY38699.1 (Transcriptional regulator BetI); ribD2_2 (2,5-diamino-6-ribosylamino-4(3H)-pyrimidinone 5'-phosphate reductase); OSY38702.1 (Acetyltransferase (GNAT) family protein) -> Mixed, incl. 5-amino-6-(5-phosphoribosylamino)uracil reductase activity, and Methyltransferase domain
OSY43590.1 (SnoaL-like polyketide cyclase); OSY43592.1 (Glyoxalase-like domain protein); yccF (Inner membrane protein YccF); OSY42147.1 (Trans-aconitate 2-methyltransferase); OSY42148.1 (CGNR zinc finger) -> Mixed, incl. Polyketide cyclase SnoaL-like, and CGNR zinc finger
OSY44136.1 (MarR family protein); OSY43459.1 (Hypothetical protein); OSY43460.1 (Hypothetical protein); OSY43685.1 (ANTAR domain protein); OSY41550.1 (ANTAR domain protein); rpf (Resuscitation-promoting factor Rpf precursor); OSY39904.1 (Hypothetical protein); bioC_4 (Malonyl-[acyl-carrier protein] O-methyltransferase); OSY39906.1 (Hypothetical protein); OSY39907.1 (Hypothetical protein); OSY39908.1 (Transcriptional regulator PadR-like family protein); OSY39909.1 (Hypothetical protein); ycnE (Putative monooxygenase YcnE); cmdD (Chondramide synthase cmdD); OSY39912.1 (Hypothetical protein); OSY39913.1 (Alkaline shock protein 23); OSY39914.1 (Hypothetical protein); OSY39915.1 (Hypothetical protein); OSY39916.1 (Hypothetical protein); OSY39917.1 (Hypothetical protein); OSY39918.1 (Hypothetical protein); crtD (Hydroxyneurosporene desaturase); OSY39245.1 (Pyridoxamine 5'-phosphate oxidase); OSY39277.1 (Hypothetical protein); baeB_2 (Putative polyketide biosynthesis zinc-dependent hydrolase BaeB); OSY38137.1 (S-(hydroxymethyl)mycothiol dehydrogenase); OSY38138.1 (Hypothetical protein); OSY38139.1 (Hypothetical protein); OSY38159.1 (Hypothetical protein); YaeR (Glyoxalase/Bleomycin resistance protein/Dioxygenase superfamily protei); OSY37939.1 (Hypothetical protein); OSY37983.1 (Pyridoxamine 5'-phosphate oxidase); OSY37832.1 (Fosfomycin resistance protein FosB); OSY36374.1 (PhoD-like phosphatase); OSY36376.1 (DoxX); OSY36233.1 (ANTAR domain protein); OSY35470.1 (6-phosphogluconate phosphatase); OSY35471.1 (Hypothetical protein); OSY35472.1 (Hypothetical protein); OSY34924.1 (ANTAR domain protein); OSY34762.1 (Pyridoxamine 5'-phosphate oxidase); crtI_2 (Phytoene desaturase (neurosporene-forming)); OSY34568.1 (ANTAR domain protein) -> Mostly uncharacterized, incl. ANTAR domain, and Coenzyme F420 binding
OSY44136.1 (MarR family protein); OSY43459.1 (Hypothetical protein); OSY43460.1 (Hypothetical protein); OSY43685.1 (ANTAR domain protein); OSY41550.1 (ANTAR domain protein); cmdD (Chondramide synthase cmdD); crtD (Hydroxyneurosporene desaturase); OSY39245.1 (Pyridoxamine 5'-phosphate oxidase); OSY39277.1 (Hypothetical protein); OSY38159.1 (Hypothetical protein); YaeR (Glyoxalase/Bleomycin resistance protein/Dioxygenase superfamily protei); OSY37939.1 (Hypothetical protein); OSY37983.1 (Pyridoxamine 5'-phosphate oxidase); OSY37832.1 (Fosfomycin resistance protein FosB); OSY36374.1 (PhoD-like phosphatase); OSY36376.1 (DoxX); OSY36233.1 (ANTAR domain protein); OSY35470.1 (6-phosphogluconate phosphatase); OSY35471.1 (Hypothetical protein); OSY35472.1 (Hypothetical protein); OSY34924.1 (ANTAR domain protein); OSY34762.1 (Pyridoxamine 5'-phosphate oxidase); crtI_2 (Phytoene desaturase (neurosporene-forming)); OSY34568.1 (ANTAR domain protein) -> Mixed, incl. ANTAR domain, and Pyridoxamine 5-phosphate oxidase, FMN-dependent
OSY44136.1 (MarR family protein); OSY43459.1 (Hypothetical protein); OSY43460.1 (Hypothetical protein); OSY43685.1 (ANTAR domain protein); OSY41550.1 (ANTAR domain protein); cmdD (Chondramide synthase cmdD); OSY39277.1 (Hypothetical protein); OSY37939.1 (Hypothetical protein); OSY37832.1 (Fosfomycin resistance protein FosB); OSY36374.1 (PhoD-like phosphatase); OSY36376.1 (DoxX); OSY36233.1 (ANTAR domain protein); OSY35470.1 (6-phosphogluconate phosphatase); OSY35471.1 (Hypothetical protein); OSY35472.1 (Hypothetical protein); OSY34924.1 (ANTAR domain protein); crtI_2 (Phytoene desaturase (neurosporene-forming)); OSY34568.1 (ANTAR domain protein) -> Mixed, incl. ANTAR domain, and 2-5 RNA ligase superfamily
OSY43459.1 (Hypothetical protein); OSY43460.1 (Hypothetical protein); cmdD (Chondramide synthase cmdD); OSY39277.1 (Hypothetical protein); OSY37939.1 (Hypothetical protein); OSY36374.1 (PhoD-like phosphatase); OSY36376.1 (DoxX); OSY35470.1 (6-phosphogluconate phosphatase); OSY35471.1 (Hypothetical protein); OSY35472.1 (Hypothetical protein); OSY34924.1 (ANTAR domain protein) -> Mostly uncharacterized, incl. 2-5 RNA ligase superfamily, and PhoD-like phosphatase
cmdD (Chondramide synthase cmdD); OSY39277.1 (Hypothetical protein); OSY35470.1 (6-phosphogluconate phosphatase); OSY35471.1 (Hypothetical protein); OSY35472.1 (Hypothetical protein) -> Mixed, incl. Protein import, and Glycoside biosynthetic process
OSY43685.1 (ANTAR domain protein); OSY41550.1 (ANTAR domain protein); OSY37832.1 (Fosfomycin resistance protein FosB); OSY36233.1 (ANTAR domain protein); OSY34568.1 (ANTAR domain protein) -> ANTAR domain
crtD (Hydroxyneurosporene desaturase); OSY39245.1 (Pyridoxamine 5'-phosphate oxidase); OSY38159.1 (Hypothetical protein); YaeR (Glyoxalase/Bleomycin resistance protein/Dioxygenase superfamily protei); OSY37983.1 (Pyridoxamine 5'-phosphate oxidase); OSY34762.1 (Pyridoxamine 5'-phosphate oxidase) -> Mixed, incl. Pyridoxamine 5-phosphate oxidase, FMN-dependent, and Response to organonitrogen compound
lcfB_2 (Long-chain-fatty-acid--CoA ligase); OSY44178.1 (Hypothetical protein); OSY44179.1 (TMAO/DMSO reductase); msrA3 (Peptide methionine sulfoxide reductase MsrA 3); msrB (Peptide methionine sulfoxide reductase MsrB); ykuV (Thiol-disulfide oxidoreductase YkuV) -> Mixed, incl. Oxidoreductase activity, acting on a sulfur group of donors, disulfide as acceptor, and NHL repeat
rpf (Resuscitation-promoting factor Rpf precursor); OSY39904.1 (Hypothetical protein); bioC_4 (Malonyl-[acyl-carrier protein] O-methyltransferase); OSY39906.1 (Hypothetical protein); OSY39907.1 (Hypothetical protein); OSY39908.1 (Transcriptional regulator PadR-like family protein); OSY39909.1 (Hypothetical protein); ycnE (Putative monooxygenase YcnE); OSY39912.1 (Hypothetical protein); OSY39913.1 (Alkaline shock protein 23); OSY39914.1 (Hypothetical protein); OSY39915.1 (Hypothetical protein); OSY39916.1 (Hypothetical protein); OSY39917.1 (Hypothetical protein); OSY39918.1 (Hypothetical protein); baeB_2 (Putative polyketide biosynthesis zinc-dependent hydrolase BaeB); OSY38137.1 (S-(hydroxymethyl)mycothiol dehydrogenase); OSY38138.1 (Hypothetical protein); OSY38139.1 (Hypothetical protein) -> Mostly uncharacterized, incl. Alkaline shock protein Asp23, and Domain of unknown function DUF6286
rpf (Resuscitation-promoting factor Rpf precursor); OSY39904.1 (Hypothetical protein); bioC_4 (Malonyl-[acyl-carrier protein] O-methyltransferase); OSY39906.1 (Hypothetical protein); OSY39907.1 (Hypothetical protein); OSY39908.1 (Transcriptional regulator PadR-like family protein); OSY39909.1 (Hypothetical protein); OSY39912.1 (Hypothetical protein); OSY39913.1 (Alkaline shock protein 23); OSY39914.1 (Hypothetical protein); OSY39915.1 (Hypothetical protein); OSY39916.1 (Hypothetical protein); OSY39917.1 (Hypothetical protein); OSY39918.1 (Hypothetical protein) -> Mixed, incl. Alkaline shock protein Asp23, and Domain of unknown function DUF6286
OSY39904.1 (Hypothetical protein); bioC_4 (Malonyl-[acyl-carrier protein] O-methyltransferase); OSY39906.1 (Hypothetical protein); OSY39907.1 (Hypothetical protein); OSY39908.1 (Transcriptional regulator PadR-like family protein); OSY39909.1 (Hypothetical protein) -> Mixed, incl. Transcription regulator PadR, N-terminal, and Protein of unknown function DUF1707
OSY39913.1 (Alkaline shock protein 23); OSY39914.1 (Hypothetical protein); OSY39915.1 (Hypothetical protein); OSY39916.1 (Hypothetical protein); OSY39917.1 (Hypothetical protein); OSY39918.1 (Hypothetical protein) -> Mixed, incl. Alkaline shock protein Asp23, and Domain of unknown function DUF6286
ycnE (Putative monooxygenase YcnE); baeB_2 (Putative polyketide biosynthesis zinc-dependent hydrolase BaeB); OSY38137.1 (S-(hydroxymethyl)mycothiol dehydrogenase); OSY38138.1 (Hypothetical protein); OSY38139.1 (Hypothetical protein) -> Mixed, incl. Cytochrome c-like domain, and AAA ATPase domain
OSY42497.1 (Telomeric repeat-binding factor 2); ogt_2 (Methylated-DNA--protein-cysteine methyltransferase); rlmG (Ribosomal RNA large subunit methyltransferase G); OSY42535.1 (Ribosome-associated protein); OSY41482.1 (Hypothetical protein); OSY41483.1 (DNA-binding transcriptional repressor FabR); bchI_1 (Magnesium-chelatase 38 kDa subunit); OSY41485.1 (Von Willebrand factor type A domain protein); OSY39788.1 (Hypothetical protein); mhuD (Heme-degrading monooxygenase HmoB); cspA_2 (Major cold shock protein CspA); OSY35310.1 (Hemin-degrading HenS.ChuX domain protein); OSY35311.1 (CHRD domain protein); OSY35312.1 (Sortase family protein) -> Mostly uncharacterized, incl. Tetrapyrrole catabolic process, and Sortase F
OSY41482.1 (Hypothetical protein); OSY41483.1 (DNA-binding transcriptional repressor FabR); bchI_1 (Magnesium-chelatase 38 kDa subunit); OSY41485.1 (Von Willebrand factor type A domain protein); OSY39788.1 (Hypothetical protein); mhuD (Heme-degrading monooxygenase HmoB) -> Mixed, incl. Tetrapyrrole catabolic process, and Rubber oxygenase Lcp-like
vraR_1 (Response regulator protein VraR); liaR_1 (Transcriptional regulatory protein LiaR); liaS_1 (Sensor histidine kinase LiaS); liaR_2 (Transcriptional regulatory protein LiaR); liaS_2 (Sensor histidine kinase LiaS); OSY44020.1 (Hypothetical protein); OSY44021.1 (Hypothetical protein); nreC_1 (Oxygen regulatory protein NreC); vraR_3 (Response regulator protein VraR); narL_1 (Putative transcriptional regulatory protein NarL); liaS_4 (Sensor histidine kinase LiaS); desK_2 (Sensor histidine kinase DesK); vraR_4 (Response regulator protein VraR); degU_3 (Transcriptional regulatory protein DegU); degS_1 (Signal transduction histidine-protein kinase/phosphatase DegS); OSY41494.1 (Hypothetical protein); OSY41308.1 (Hypothetical protein); OSY41309.1 (HicB family protein); caeA_1 (Carboxylesterase A precursor); degS_2 (Signal transduction histidine-protein kinase/phosphatase DegS); nreC_2 (Oxygen regulatory protein NreC); nreB_1 (Oxygen sensor histidine kinase NreB); devR_2 (Transcriptional regulatory protein DevR (DosR)); degU_5 (Transcriptional regulatory protein DegU); degU_6 (Transcriptional regulatory protein DegU); liaS_6 (Sensor histidine kinase LiaS); liaR_4 (Transcriptional regulatory protein LiaR); liaR_6 (Transcriptional regulatory protein LiaR); degU_8 (Transcriptional regulatory protein DegU); nreB_2 (Oxygen sensor histidine kinase NreB); vraR_5 (Response regulator protein VraR); nreB_3 (Oxygen sensor histidine kinase NreB); liaR_9 (Transcriptional regulatory protein LiaR); desK_6 (Sensor histidine kinase DesK); vraR_7 (Response regulator protein VraR); liaS_9 (Sensor histidine kinase LiaS); degU_12 (Transcriptional regulatory protein DegU); liaS_10 (Sensor histidine kinase LiaS); liaR_11 (Transcriptional regulatory protein LiaR); vjbR_2 (HTH-type quorum sensing-dependent transcriptional regulator VjbR); liaR_13 (Transcriptional regulatory protein LiaR); liaS_11 (Sensor histidine kinase LiaS); uhpA (Transcriptional regulatory protein UhpA); liaS_12 (Sensor histidine kinase LiaS); nreC_3 (Oxygen regulatory protein NreC); degU_13 (Transcriptional regulatory protein DegU); degS_4 (Signal transduction histidine-protein kinase/phosphatase DegS); OSY35453.1 (Hypothetical protein); selO (Hypothetical protein); OSY34964.1 (Hypothetical protein); degU_14 (Transcriptional regulatory protein DegU); nreB_5 (Oxygen sensor histidine kinase NreB); OSY34967.1 (Hypothetical protein); liaS_13 (Sensor histidine kinase LiaS); degU_15 (Transcriptional regulatory protein DegU); liaR_16 (Transcriptional regulatory protein LiaR); liaS_14 (Sensor histidine kinase LiaS); liaR_17 (Transcriptional regulatory protein LiaR); OSY34431.1 (GAF domain protein) -> Transcription regulator LuxR, C-terminal, and Histidine kinase
vraR_1 (Response regulator protein VraR); liaR_1 (Transcriptional regulatory protein LiaR); liaS_1 (Sensor histidine kinase LiaS); liaR_2 (Transcriptional regulatory protein LiaR); liaS_2 (Sensor histidine kinase LiaS); OSY44020.1 (Hypothetical protein); OSY44021.1 (Hypothetical protein); nreC_1 (Oxygen regulatory protein NreC); vraR_3 (Response regulator protein VraR); narL_1 (Putative transcriptional regulatory protein NarL); liaS_4 (Sensor histidine kinase LiaS); desK_2 (Sensor histidine kinase DesK); vraR_4 (Response regulator protein VraR); degU_3 (Transcriptional regulatory protein DegU); degS_1 (Signal transduction histidine-protein kinase/phosphatase DegS); OSY41494.1 (Hypothetical protein); nreB_1 (Oxygen sensor histidine kinase NreB); devR_2 (Transcriptional regulatory protein DevR (DosR)); degU_5 (Transcriptional regulatory protein DegU); degU_6 (Transcriptional regulatory protein DegU); liaS_6 (Sensor histidine kinase LiaS); liaR_4 (Transcriptional regulatory protein LiaR); liaR_6 (Transcriptional regulatory protein LiaR); degU_8 (Transcriptional regulatory protein DegU); nreB_2 (Oxygen sensor histidine kinase NreB); vraR_5 (Response regulator protein VraR); nreB_3 (Oxygen sensor histidine kinase NreB); liaR_9 (Transcriptional regulatory protein LiaR); desK_6 (Sensor histidine kinase DesK); vraR_7 (Response regulator protein VraR); liaS_9 (Sensor histidine kinase LiaS); degU_12 (Transcriptional regulatory protein DegU); liaS_10 (Sensor histidine kinase LiaS); liaR_11 (Transcriptional regulatory protein LiaR); vjbR_2 (HTH-type quorum sensing-dependent transcriptional regulator VjbR); liaR_13 (Transcriptional regulatory protein LiaR); liaS_11 (Sensor histidine kinase LiaS); uhpA (Transcriptional regulatory protein UhpA); liaS_12 (Sensor histidine kinase LiaS); nreC_3 (Oxygen regulatory protein NreC); degU_13 (Transcriptional regulatory protein DegU); degS_4 (Signal transduction histidine-protein kinase/phosphatase DegS); OSY35453.1 (Hypothetical protein); selO (Hypothetical protein); OSY34964.1 (Hypothetical protein); degU_14 (Transcriptional regulatory protein DegU); nreB_5 (Oxygen sensor histidine kinase NreB); OSY34967.1 (Hypothetical protein); liaS_13 (Sensor histidine kinase LiaS); degU_15 (Transcriptional regulatory protein DegU); liaR_16 (Transcriptional regulatory protein LiaR); liaS_14 (Sensor histidine kinase LiaS); liaR_17 (Transcriptional regulatory protein LiaR); OSY34431.1 (GAF domain protein) -> Transcription regulator LuxR, C-terminal, and Histidine kinase
vraR_1 (Response regulator protein VraR); liaR_1 (Transcriptional regulatory protein LiaR); liaS_1 (Sensor histidine kinase LiaS); nreC_1 (Oxygen regulatory protein NreC); vraR_3 (Response regulator protein VraR); narL_1 (Putative transcriptional regulatory protein NarL); liaS_4 (Sensor histidine kinase LiaS); desK_2 (Sensor histidine kinase DesK); vraR_4 (Response regulator protein VraR); degU_3 (Transcriptional regulatory protein DegU); degS_1 (Signal transduction histidine-protein kinase/phosphatase DegS); OSY41494.1 (Hypothetical protein); nreB_1 (Oxygen sensor histidine kinase NreB); devR_2 (Transcriptional regulatory protein DevR (DosR)); degU_5 (Transcriptional regulatory protein DegU); degU_6 (Transcriptional regulatory protein DegU); liaS_6 (Sensor histidine kinase LiaS); liaR_4 (Transcriptional regulatory protein LiaR); liaR_6 (Transcriptional regulatory protein LiaR); degU_8 (Transcriptional regulatory protein DegU); nreB_2 (Oxygen sensor histidine kinase NreB); vraR_5 (Response regulator protein VraR); nreB_3 (Oxygen sensor histidine kinase NreB); liaR_9 (Transcriptional regulatory protein LiaR); desK_6 (Sensor histidine kinase DesK); vraR_7 (Response regulator protein VraR); liaS_9 (Sensor histidine kinase LiaS); degU_12 (Transcriptional regulatory protein DegU); liaS_10 (Sensor histidine kinase LiaS); liaR_11 (Transcriptional regulatory protein LiaR); vjbR_2 (HTH-type quorum sensing-dependent transcriptional regulator VjbR); liaR_13 (Transcriptional regulatory protein LiaR); liaS_11 (Sensor histidine kinase LiaS); uhpA (Transcriptional regulatory protein UhpA); liaS_12 (Sensor histidine kinase LiaS); nreC_3 (Oxygen regulatory protein NreC); degU_13 (Transcriptional regulatory protein DegU); degS_4 (Signal transduction histidine-protein kinase/phosphatase DegS); OSY35453.1 (Hypothetical protein); selO (Hypothetical protein); liaS_13 (Sensor histidine kinase LiaS); degU_15 (Transcriptional regulatory protein DegU); liaR_16 (Transcriptional regulatory protein LiaR); liaS_14 (Sensor histidine kinase LiaS); liaR_17 (Transcriptional regulatory protein LiaR); OSY34431.1 (GAF domain protein) -> Transcription regulator LuxR, C-terminal, and Histidine kinase
vraR_1 (Response regulator protein VraR); liaR_1 (Transcriptional regulatory protein LiaR); liaS_1 (Sensor histidine kinase LiaS); nreC_1 (Oxygen regulatory protein NreC); vraR_3 (Response regulator protein VraR); narL_1 (Putative transcriptional regulatory protein NarL); liaS_4 (Sensor histidine kinase LiaS); desK_2 (Sensor histidine kinase DesK); vraR_4 (Response regulator protein VraR); nreB_1 (Oxygen sensor histidine kinase NreB); devR_2 (Transcriptional regulatory protein DevR (DosR)); degU_5 (Transcriptional regulatory protein DegU); degU_6 (Transcriptional regulatory protein DegU); liaS_6 (Sensor histidine kinase LiaS); liaR_4 (Transcriptional regulatory protein LiaR); liaR_6 (Transcriptional regulatory protein LiaR); degU_8 (Transcriptional regulatory protein DegU); nreB_2 (Oxygen sensor histidine kinase NreB); vraR_5 (Response regulator protein VraR); nreB_3 (Oxygen sensor histidine kinase NreB); liaR_9 (Transcriptional regulatory protein LiaR); desK_6 (Sensor histidine kinase DesK); vraR_7 (Response regulator protein VraR); liaS_9 (Sensor histidine kinase LiaS); degU_12 (Transcriptional regulatory protein DegU); liaS_10 (Sensor histidine kinase LiaS); liaR_11 (Transcriptional regulatory protein LiaR); vjbR_2 (HTH-type quorum sensing-dependent transcriptional regulator VjbR); liaR_13 (Transcriptional regulatory protein LiaR); liaS_11 (Sensor histidine kinase LiaS); uhpA (Transcriptional regulatory protein UhpA); liaS_12 (Sensor histidine kinase LiaS); nreC_3 (Oxygen regulatory protein NreC); liaS_13 (Sensor histidine kinase LiaS); degU_15 (Transcriptional regulatory protein DegU); liaR_16 (Transcriptional regulatory protein LiaR); liaS_14 (Sensor histidine kinase LiaS); liaR_17 (Transcriptional regulatory protein LiaR); OSY34431.1 (GAF domain protein) -> Transcription regulator LuxR, C-terminal, and Histidine kinase
liaR_1 (Transcriptional regulatory protein LiaR); liaS_1 (Sensor histidine kinase LiaS); nreC_1 (Oxygen regulatory protein NreC); narL_1 (Putative transcriptional regulatory protein NarL); liaS_4 (Sensor histidine kinase LiaS); desK_2 (Sensor histidine kinase DesK); vraR_4 (Response regulator protein VraR); nreB_1 (Oxygen sensor histidine kinase NreB); devR_2 (Transcriptional regulatory protein DevR (DosR)); degU_5 (Transcriptional regulatory protein DegU); degU_6 (Transcriptional regulatory protein DegU); liaS_6 (Sensor histidine kinase LiaS); liaR_4 (Transcriptional regulatory protein LiaR); liaR_6 (Transcriptional regulatory protein LiaR); degU_8 (Transcriptional regulatory protein DegU); nreB_2 (Oxygen sensor histidine kinase NreB); vraR_5 (Response regulator protein VraR); nreB_3 (Oxygen sensor histidine kinase NreB); liaR_9 (Transcriptional regulatory protein LiaR); desK_6 (Sensor histidine kinase DesK); vraR_7 (Response regulator protein VraR); liaS_9 (Sensor histidine kinase LiaS); degU_12 (Transcriptional regulatory protein DegU); liaS_10 (Sensor histidine kinase LiaS); liaR_13 (Transcriptional regulatory protein LiaR); liaS_11 (Sensor histidine kinase LiaS); liaS_12 (Sensor histidine kinase LiaS); nreC_3 (Oxygen regulatory protein NreC); liaS_13 (Sensor histidine kinase LiaS); degU_15 (Transcriptional regulatory protein DegU); liaR_16 (Transcriptional regulatory protein LiaR); liaS_14 (Sensor histidine kinase LiaS) -> Transcription regulator LuxR, C-terminal, and Signal transduction histidine kinase, subgroup 3, dimerisation and phosphoacceptor domain
liaR_1 (Transcriptional regulatory protein LiaR); liaS_1 (Sensor histidine kinase LiaS); nreC_1 (Oxygen regulatory protein NreC); narL_1 (Putative transcriptional regulatory protein NarL); liaS_4 (Sensor histidine kinase LiaS); desK_2 (Sensor histidine kinase DesK); vraR_4 (Response regulator protein VraR); nreB_1 (Oxygen sensor histidine kinase NreB); devR_2 (Transcriptional regulatory protein DevR (DosR)); degU_5 (Transcriptional regulatory protein DegU); liaS_6 (Sensor histidine kinase LiaS); liaR_4 (Transcriptional regulatory protein LiaR); liaR_6 (Transcriptional regulatory protein LiaR); degU_8 (Transcriptional regulatory protein DegU); nreB_2 (Oxygen sensor histidine kinase NreB); vraR_5 (Response regulator protein VraR); nreB_3 (Oxygen sensor histidine kinase NreB); liaR_9 (Transcriptional regulatory protein LiaR); desK_6 (Sensor histidine kinase DesK); vraR_7 (Response regulator protein VraR); liaS_9 (Sensor histidine kinase LiaS); degU_12 (Transcriptional regulatory protein DegU); liaS_10 (Sensor histidine kinase LiaS); liaS_12 (Sensor histidine kinase LiaS); nreC_3 (Oxygen regulatory protein NreC); liaS_13 (Sensor histidine kinase LiaS); degU_15 (Transcriptional regulatory protein DegU) -> Histidine kinase, and Helix_turn_helix, Lux Regulon
liaR_1 (Transcriptional regulatory protein LiaR); liaS_1 (Sensor histidine kinase LiaS); nreC_1 (Oxygen regulatory protein NreC); narL_1 (Putative transcriptional regulatory protein NarL); liaS_4 (Sensor histidine kinase LiaS); nreB_1 (Oxygen sensor histidine kinase NreB); devR_2 (Transcriptional regulatory protein DevR (DosR)); degU_5 (Transcriptional regulatory protein DegU); liaS_6 (Sensor histidine kinase LiaS); liaR_4 (Transcriptional regulatory protein LiaR); vraR_5 (Response regulator protein VraR); nreB_3 (Oxygen sensor histidine kinase NreB); liaR_9 (Transcriptional regulatory protein LiaR); desK_6 (Sensor histidine kinase DesK); vraR_7 (Response regulator protein VraR); liaS_9 (Sensor histidine kinase LiaS); liaS_13 (Sensor histidine kinase LiaS); degU_15 (Transcriptional regulatory protein DegU) -> Histidine kinase, and Helix_turn_helix, Lux Regulon
nreC_1 (Oxygen regulatory protein NreC); narL_1 (Putative transcriptional regulatory protein NarL); liaS_4 (Sensor histidine kinase LiaS); nreB_1 (Oxygen sensor histidine kinase NreB); devR_2 (Transcriptional regulatory protein DevR (DosR)); degU_5 (Transcriptional regulatory protein DegU); liaS_6 (Sensor histidine kinase LiaS); liaR_4 (Transcriptional regulatory protein LiaR); vraR_7 (Response regulator protein VraR); liaS_9 (Sensor histidine kinase LiaS) -> Helix_turn_helix, Lux Regulon, and Histidine kinase
